Protein modification > glycosylation > N-linked glycosylation > dolichol-phosphate-linked oligosaccharide precursor assembly > alpha-1,2 glucosyltransferase (ALG10)
Eucalyptus grandis, MapMan bin assignment (PLAZA 5.0)

Identifier: 18.1.1.4.11
Parent bin: Protein modification > glycosylation > N-linked glycosylation > dolichol-phosphate-linked oligosaccharide precursor assembly

Genes assigned to this bin (1):
- LOC104426472 (dol-P-Glc:Glc(2)Man(9)GlcNAc(2)-PP-Dol alpha-1,2-glucosyltransferase)
